L-valine degradation in Marisediminitalea aggregata

Class: Amino-acid degradation. Proteins placed by automatic annotation (unreviewed entries).

Member: 3-hydroxyisobutyrate dehydrogenase (EC 1.1.1.31). Genes: SAMN05216361_1801 (A0A1M5ITH8)
  3-hydroxy-2-methylpropanoate + NAD(+) = 2-methyl-3-oxopropanoate + NADH + H(+) [RHEA:17681]
